L-phenylalanine biosynthesis II

Organism: Cicer arietinum ICC4958
Source: Carietinum_icc4958Cyc enzyme list, placed on PMN pathways by enzyme name (computationally predicted pathway/genome database)

Identifier: PWY-3462
Pathway class: L-phenylalanine Biosynthesis
Part of: superpathway of L-phenylalanine and L-tyrosine biosynthesis
Evidence in the reference record: computational

Summary (from the reference record of this pathway):
The three aromatic amino acids, tryptophan, tyrosine, and phenylalanine, derived from the common precursor chorismate, are not only constituents of proteins but also precursors of many secondary metabolites found in plants. There are two possible routes to synthesize phenylalanine from the intermediate prephenate: via arogenate by the activity of prephenate aminotransferase or via phenylpyruvate by the activity of prephenate dehydratase. The phenylpyruvate route has been confirmed in many microorganisms including E.coli and yeast. However, compiling evidence suggests that many plants employ the arogenate route. There is so far no evidence for the phenylpyruvate route in plants. Prephenate dehydratase has never been detected in any plants. Yet, the two alternative routes have been reported co-exist in many microorganisms. Arogenate is the branch-point and the immediate precursor for the synthesis of both tyrosine and phenylalanine. Arogenate dehydratase is the key enzyme channeling arogenate towards phenylalanine synthesis. Its activity is strongly feedback inhibited by phenylalanine.

Reactions in order:
1. chorismate => prephenate (EC 5.4.99.5; CHORISMATEMUT-RXN)
   enzyme: chorismate mutase, encoded by Ca_08382, Ca_09703, Ca_04286, Ca_04337
2. prephenate + L-glutamate <=> L-arogenate + 2-oxoglutarate (EC 2.6.1.79; PREPHENATE-TRANSAMINE-RXN)
   no enzyme is linked to this step in the database
3. H+ + L-arogenate => CO2 + H2O + L-phenylalanine (EC 4.2.1.91; CARBOXYCYCLOHEXADIENYL-DEHYDRATASE-RXN)
   enzyme: arogenate dehydratase, encoded by Ca_00714, Ca_00837, Ca_15221, Ca_26295, Ca_28683, Ca_29938, Ca_18193, Ca_22055

Genes (12): Ca_08382, Ca_09703, Ca_04286, Ca_04337, Ca_00714, Ca_00837, Ca_15221, Ca_26295, Ca_28683, Ca_29938, Ca_18193, Ca_22055
